AMP biosynthesis via salvage pathway in Striga asiatica

Class: Purine metabolism. Proteins placed by automatic annotation (unreviewed entries).

Sub-pathway: AMP from adenine
Step 1 of 1: adenine phosphoribosyltransferase (EC 2.4.2.7). Genes: STAS_16865 (A0A5A7Q5H7), STAS_21008 (A0A5A7QGD0), STAS_25612 (A0A5A7QU01)
  AMP + diphosphate = 5-phospho-alpha-D-ribose 1-diphosphate + adenine [RHEA:16609]

Sub-pathway: AMP from adenosine
Step 1 of 1: adenosine kinase (EC 2.7.1.20). Genes: STAS_20322 (A0A5A7QEW3), STAS_24301 (A0A5A7QQJ0)
  adenosine + ATP = AMP + ADP + H(+) [RHEA:20824]
